Pathway: D-Amino acid metabolism - Azospirillum doebereinerae
KEGG pathway adj00470
Organism: Azospirillum doebereinerae (Prokaryotes > Bacteria > Alphaproteobacteria > Azospirillum)
Derived from the reference map by orthology, which does not show that the pathway is active here.
Class: Metabolism > Metabolism of other amino acids

Reactions:
2,5-Dioxopentanoate => 2-Oxoglutarate. 2,5-Dioxopentanoate + NADP+ + H2O <=> 2-Oxoglutarate + NADPH + H+ (R00264, EC 1.2.1.26). Catalysed by 2,5-dioxopentanoate dehydrogenase: ACIU1J_28515.
D-Arginine => 5-Guanidino-2-oxopentanoate. D-Arginine + Acceptor + H2O <=> 5-Guanidino-2-oxopentanoate + Ammonia + Reduced acceptor (R11018, EC 1.4.99.6). Catalysed by D-arginine dehydrogenase: ACIU1J_17910.
L-Arginine <=> D-Arginine (R00567, EC 5.1.1.10). Catalysed by amino-acid racemase: ACIU1J_10455.
L-Alanine <=> D-Alanine (R00401, EC 5.1.1.1). Catalysed by alanine racemase: alr (ACIU1J_22645).
D-Alanine => D-Alanyl-D-alanine. ATP + 2 D-Alanine <=> ADP + Orthophosphate + D-Alanyl-D-alanine (R01150, EC 6.3.2.4). Catalysed by D-alanine-D-alanine ligase: ACIU1J_06625.
L-Glutamine <=> D-Glutamine (R00579, EC 5.1.1.10). Catalysed by amino-acid racemase: ACIU1J_10455.
D-Glutamine => D-Glutamate. D-Glutamine + H2O <=> D-Glutamate + Ammonia (R01579, EC 3.5.1.2). Catalysed by phosphoribosylformylglycinamidine synthase subunit PurQ / glutaminase: purQ (ACIU1J_00655).
D-Glutamate => UDP-N-acetylmuramoyl-L-alanyl-D-glutamate. ATP + UDP-N-acetylmuramoyl-L-alanine + D-Glutamate <=> ADP + Orthophosphate + UDP-N-acetylmuramoyl-L-alanyl-D-glutamate (R02783, EC 6.3.2.9). Catalysed by UDP-N-acetylmuramoylalanine--D-glutamate ligase: murD (ACIU1J_06595).
N-Acetyl-D-glutamate <=> N-Acetyl-L-glutamate (R13097, EC 5.1.1.25). Catalysed by L-Ala-D/L-Glu epimerase / N-acetyl-D-glutamate racemase: dgcA (ACIU1J_01670).
L-Glutamate <=> D-Glutamate (R00260, EC 5.1.1.3). Catalysed by glutamate racemase: murI (ACIU1J_07185).
L-Serine <=> D-Serine (R00589, EC 5.1.1.10). Catalysed by amino-acid racemase: ACIU1J_10455.
L-Ornithine <=> D-Ornithine (R00672, EC 5.1.1.10). Catalysed by amino-acid racemase: ACIU1J_10455.
D-Phenylalanine => Phenylpyruvate. D-Phenylalanine + H2O + Quinone <=> Phenylpyruvate + Ammonia + Hydroquinone (R01374, EC 1.4.5.1). Catalysed by D-amino-acid dehydrogenase: ACIU1J_21875.
L-Cysteine <=> D-Cysteine (R00903, EC 5.1.1.10). Catalysed by amino-acid racemase: ACIU1J_10455.
L-Proline <=> D-Proline (R01255, EC 5.1.1.4). Catalysed by proline racemase: ACIU1J_16675.
LL-2,6-Diaminoheptanedioate <=> meso-2,6-Diaminoheptanedioate (R02735, EC 5.1.1.7). Catalysed by diaminopimelate epimerase: dapF (ACIU1J_07460).
meso-2,6-Diaminoheptanedioate => L-Lysine. meso-2,6-Diaminoheptanedioate <=> L-Lysine + CO2 (R00451, EC 4.1.1.20). Catalysed by diaminopimelate decarboxylase: lysA (ACIU1J_22700).
L-Lysine <=> D-Lysine (R00460, EC 5.1.1.10). Catalysed by amino-acid racemase: ACIU1J_10455.
